Organism: Amblyomma parvum. Proteins placed by automatic annotation (unreviewed entries).

Member: tetrahydrofolate synthase (EC 6.3.2.17). Genes: A0A023FZX9
  (6S)-5,6,7,8-tetrahydrofolyl-(gamma-L-Glu)(n) + L-glutamate + ATP = (6S)-5,6,7,8-tetrahydrofolyl-(gamma-L-Glu)(n+1) + ADP + phosphate + H(+) [RHEA:10580]

Pathway: tetrahydrofolylpolyglutamate biosynthesis (cofactor biosynthesis) in Amblyomma parvum.
